One subsystem of EMBL GEMs Acholeplasma granularum ATCC 19168, a genome-scale metabolic model of Acholeplasma granularum ATCC 19168: 4 reactions and 4 genes.
The model file names no subsystems; reactions are grouped by the subsystem or pathway that their identifiers have in BiGG, VMH, KEGG or MetaCyc, so a group may be only a fragment of its pathway.

1. Beta-glucoside kinase
   ATP + H2O + Cellobiose -> ADP + D-Glucose 6-phosphate + D-Glucose + H+  (cytosol)
   Genes: WP_025724509.1

2. Beta-fructofuranosidase
   H2O + Alpha,alpha'-Trehalose 6-phosphate -> D-Fructose + D-Glucose 6-phosphate  (cytosol)
   Genes: WP_025724373.1

3. Maltose 6  phosphate glucosidase, EC 3.2.1.122
   H2O + Maltose 6'-phosphate -> D-Glucose 6-phosphate + D-Glucose  (cytosol)
   Genes: WP_025724373.1

4. Alpha glucosidase, EC 3.2.1.20
   H2O + Maltose -> 2 D-Glucose  (cytosol)
   Genes: WP_025724819.1 or WP_025724820.1

Genes: WP_025724509.1, WP_025724373.1, WP_025724819.1, WP_025724820.1

Subsystem: Starch and sucrose metabolism